Ligand: Fgf16
Organism: Rattus norvegicus
Protein name: Fibroblast growth factor 16

Receptors in cell-cell communication lists:
1. Fgfr1 (Fibroblast growth factor receptor 1): listed by ConnectomeDB2025; inferred from the human pair; PMID 16597617
2. Fgfr2: listed by ConnectomeDB2025; inferred from the human pair; PMID 15621532, 16597617
3. Fgfr3: listed by ConnectomeDB2025; inferred from the human pair; PMID 16597617
4. Fgfr4 (Fibroblast growth factor receptor 4): listed by ConnectomeDB2025; inferred from the human pair; PMID 16597617